One subsystem of AGORA2 Lachnospiraceae nov ERR2230148, a genome-scale metabolic model of Lachnospiraceae nov ERR2230148, version 2.01: 22 reactions and 15 genes.
Reactions are grouped by the subsystem they have in other AGORA2 strains.

1. Cobinamide adenyltransferase, EC 2.5.1.17
   ATP + Cobinamide + H+ <-> Adenosyl cobinamide + triphosphate(5-)  (cytoplasm)
   Genes: ERR2230148.contigs.RAST.CDS.1907 or ERR2230148.contigs.RAST.CDS.1315
   MetaNetX MNXR81868

2. Adenosyl cobinamide kinase, EC 2.7.1.156
   Adenosyl cobinamide + ATP -> Adenosyl cobinamide phosphate + ADP + H+  (cytoplasm)
   Genes: ERR2230148.contigs.RAST.CDS.2807
   MetaNetX MNXR81559

3. Adenosyl cobinamide phosphate guanyltransferase, EC 2.7.1.156
   Adenosyl cobinamide phosphate + GTP + H+ -> Adenosine-GDP-cobinamide + Diphosphate  (cytoplasm)
   Genes: ERR2230148.contigs.RAST.CDS.2807
   MetaNetX MNXR356

4. Adenosylcobalamin 5-phosphate synthase, EC 3.1.3.73
   Adenosine-GDP-cobinamide + N1-(alpha-D-ribosyl)-5,6-dimethylbenzimidazole -> Adenosylcobalamin + GMP + H+  (cytoplasm)
   Genes: ERR2230148.contigs.RAST.CDS.2808
   MetaNetX MNXR81563

5. Adenosyl cobinamide kinase (GTP), EC 2.7.1.156
   Adenosyl cobinamide + GTP -> Adenosyl cobinamide phosphate + GDP + H+  (cytoplasm)
   Genes: ERR2230148.contigs.RAST.CDS.2807
   MetaNetX MNXR85460

6. precorrin-8X methylmutase, EC 5.4.1.2
   cobalt-precorrin 8 <-> Cobyrinate  (cytoplasm)
   Genes: ERR2230148.contigs.RAST.CDS.2813
   MetaNetX MNXR82041

7. Oxygen Independent coproporphyrinogen-III oxidase, EC 1.3.99.22
   2 S-Adenosyl-L-methionine + Coproporphyrinogen III -> 2 CO2 + 2 5-Deoxyadenosine + 2 L-methionine + Protoporphyrinogen IX  (cytoplasm)
   MetaNetX MNXR1273

8. cob(I)yrinic acid a,c-diamide adenosyltransferase, EC 2.5.1.17
   ATP + Cob(I)yrinate a,c diamide + H+ -> Adenosyl cobyrinate diamide + triphosphate(5-)  (cytoplasm)
   Genes: ERR2230148.contigs.RAST.CDS.1315 or ERR2230148.contigs.RAST.CDS.1907
   MetaNetX MNXR82082

9. adenosylcobyric acid synthase (glutamine-hydrolysing), EC 6.3.5.10
   Adenosyl cobyrinate diamide + 4 ATP + 4 L-glutamine + 4 H2O -> adenosyl-cobyric acid + 4 ADP + 4 L-glutamate + 4 H+ + 4 phosphate  (cytoplasm)
   Genes: ERR2230148.contigs.RAST.CDS.2812
   MetaNetX MNXR81554

10. adenosylcobinamide-phosphate synthase, EC 6.3.1.10
   adenosyl-cobyric acid + 1-Aminopropan-2-ol + ATP -> Adenosyl cobinamide + ADP + H+ + phosphate  (cytoplasm)
   Genes: ERR2230148.contigs.RAST.CDS.2810
   MetaNetX MNXR81553

11. adenosylcobinamide-phosphate synthase, EC 6.3.1.10
   adenosyl-cobyric acid + D-1-Aminopropan-2-ol O-phosphate + ATP -> Adenosyl cobinamide phosphate + ADP + H+ + phosphate  (cytoplasm)
   Genes: ERR2230148.contigs.RAST.CDS.2810
   MetaNetX MNXR469

12. precorrin-3B C17-methyltransferase, EC 2.1.1.131
   S-Adenosyl-L-methionine + Precorrin 3B -> S-Adenosyl-L-homocysteine + 3 H+ + Precorrin 4  (cytoplasm)
   Genes: ERR2230148.contigs.RAST.CDS.2758
   MetaNetX MNXR4114

13. precorrin-4 C11-methyltransferase, EC 2.1.1.133
   S-Adenosyl-L-methionine + Precorrin 4 -> S-Adenosyl-L-homocysteine + H+ + Precorrin 5  (cytoplasm)
   Genes: ERR2230148.contigs.RAST.CDS.2756
   MetaNetX MNXR4113

14. precorrin-2 C20-methyltransferase, EC 2.1.1.130
   S-Adenosyl-L-methionine + dihydrosirohydrochlorin -> S-Adenosyl-L-homocysteine + H+ + Precorrin 3 A  (cytoplasm)
   Genes: ERR2230148.contigs.RAST.CDS.2905
   MetaNetX MNXR4115

15. precorrin-8X methylmutase, EC 5.4.1.2
   H+ + Precorrin 8 -> Hydrogenobyrinate  (cytoplasm)
   Genes: ERR2230148.contigs.RAST.CDS.2813
   MetaNetX MNXR83577

16. alpha-ribazole 5-phosphate phosphatase, EC 3.1.3.-
   N1-(5-Phospho-alpha-D-ribosyl)-5,6-dimethylbenzimidazole + H2O -> phosphate + N1-(alpha-D-ribosyl)-5,6-dimethylbenzimidazole  (cytoplasm)
   Genes: ERR2230148.contigs.RAST.CDS.2199
   MetaNetX MNXR4671

17. sirohydrochlorin cobaltochelatase, irreversible, EC 4.99.1.3
   Co2+ + sirohydrochlorin -> cobalt-precorrin 2 + H+  (cytoplasm)
   Genes: ERR2230148.contigs.RAST.CDS.2725 or ERR2230148.contigs.RAST.CDS.2453 or ERR2230148.contigs.RAST.CDS.2724
   MetaNetX MNXR85382

18. precorrin-2 C20-methyltransferase, EC 2.1.1.130
   S-Adenosyl-L-methionine + cobalt-precorrin 2 -> S-Adenosyl-L-homocysteine + cobalt-precorrin 3 + H+  (cytoplasm)
   Genes: ERR2230148.contigs.RAST.CDS.2905
   MetaNetX MNXR82029

19. precorrin-3B C17-methyltransferase, EC 2.1.1.131
   S-Adenosyl-L-methionine + cobalt-precorrin 3 -> S-Adenosyl-L-homocysteine + cobalt-precorrin 4  (cytoplasm)
   Genes: ERR2230148.contigs.RAST.CDS.2758
   MetaNetX MNXR68567

20. precorrin-4 C11-methyltransferase, EC 2.1.1.133
   S-Adenosyl-L-methionine + cobalt-precorrin 4 -> S-Adenosyl-L-homocysteine + cobalt-precorrin 5 + H+  (cytoplasm)
   Genes: ERR2230148.contigs.RAST.CDS.2756
   MetaNetX MNXR68568

21. sirohydrochlorin ferrochelatase, EC 2.1.1.107, 1.3.1.76, 4.99.1.4
   Fe2+ + sirohydrochlorin -> 3 H+ + Siroheme  (cytoplasm)
   Genes: ERR2230148.contigs.RAST.CDS.2724
   MetaNetX MNXR69900

22. threonine-phosphate decarboxylase, EC 4.1.1.81
   H+ + L-Threonine O-3-phosphate -> D-1-Aminopropan-2-ol O-phosphate + CO2  (cytoplasm)
   Genes: ERR2230148.contigs.RAST.CDS.2811
   MetaNetX MNXR5061

Subsystem: Vitamin B12 metabolism